Pathway: Biosynthesis of siderophore group nonribosomal peptides - Mycolicibacterium insubricum
KEGG pathway mij01053
Organism: Mycolicibacterium insubricum (Prokaryotes > Bacteria > Actinomycetota > Mycolicibacterium)
Projected from a reference pathway through KEGG orthologs, so not all of it need apply to this organism.
Class: Metabolism > Metabolism of terpenoids and polyketides

Reactions
Chorismate <=> Isochorismate (R01717, EC 5.4.4.2). Catalysed by isochorismate synthase: MINS_16490.
2,3-Dihydroxybenzoate => Enterochelin. 6 ATP + 3 2,3-Dihydroxybenzoate + 3 L-Serine <=> Enterochelin + 6 AMP + 6 Diphosphate (R07644, EC 6.3.2.14). Catalysed by enterobactin synthetase component D / holo-[acyl-carrier protein] synthase: MINS_21660.
Isochorismate => Salicylate. Isochorismate <=> Salicylate + Pyruvate (R06602, EC 4.2.99.21). Catalysed by salicylate synthetase: MINS_34590.

Other genes on the map
MINS_34580: 2,3-dihydroxybenzoate-AMP ligase [K04787; EC 6.3.2.-]
MINS_33090: hypothetical protein [K04788]
MINS_33170: non-ribosomal peptide synthetase [K04788]
mbtE (MINS_33130): non-ribosomal peptide synthetase [K04789]
MINS_33150: polyketide synthase [K04790]
mbtD (MINS_33140): polyketide synthase [K04791]
mbtF (MINS_33120): non-ribosomal peptide synthetase [K04792]
mbtG (MINS_33110): L-lysine N6-monooxygenase MbtG [K04793]
